# Cell wall organisation > pectin > rhamnogalacturonan II > biosynthesis > 1,3-alpha-D-xylosyltransferase

Organism: Secale cereale
Source: MapMan bin assignment (PLAZA 5.0)

Genes assigned to this bin (1):
- GWHGASIY003220

Identifier: 21.3.3.1.1
Parent bin: Cell wall organisation > pectin > rhamnogalacturonan II > biosynthesis
